Pathway: Nitrogen metabolism - Lactococcus allomyrinae
KEGG pathway lact00910
Organism: Lactococcus allomyrinae (Prokaryotes > Bacteria > Bacilli > Lactococcus)
Derived from the reference map by orthology, which does not show that the pathway is active here.
Class: Metabolism > Energy metabolism

[Dissimilatory nitrate reduction, nitrate => ammonia (module M00530, partly present)]
Step 1: Nitrate => Nitrite. Nitrite + Acceptor + H2O <=> Nitrate + Reduced acceptor (R00798, EC 1.7.99.-). Catalysed by nitrate reductase / nitrite oxidoreductase, alpha subunit: D7I46_11025; nitrate reductase / nitrite oxidoreductase, beta subunit: narH (D7I46_11030); nitrate reductase gamma subunit: narI (D7I46_11040). Alternatively: Nitrate + Hydroquinone <=> Nitrite + Quinone + H2O (R09497, EC 1.7.5.1). Catalysed by nitrate reductase / nitrite oxidoreductase, alpha subunit: D7I46_11025; nitrate reductase / nitrite oxidoreductase, beta subunit: narH; nitrate reductase gamma subunit: narI.
Step 2: Nitrite => Ammonia. Reaction R00787 or R05712. No gene is listed for this step.

[Further reactions]
- Nitric oxide => Nitrous oxide. 2 Nitric oxide + 2 Ferrocytochrome c + 2 H+ <=> Nitrous oxide + 2 Ferricytochrome c + H2O (R00294, EC 1.7.2.5). Catalysed by nitric oxide reductase subunit B: D7I46_12365.
- Carbamoyl phosphate => Carbamate. ATP + Carbamate <=> ADP + Carbamoyl phosphate (R01395, EC 2.7.2.2). Catalysed by carbamate kinase: arcC (D7I46_10330), arcC (D7I46_08125).
- Ammonia => L-Glutamine. ATP + L-Glutamate + Ammonia <=> ADP + Orthophosphate + L-Glutamine (R00253, EC 6.3.1.2). Catalysed by glutamine synthetase: glnA (D7I46_09365).
- L-Glutamate <=> Ammonia. L-Glutamate + NADP+ + H2O <=> 2-Oxoglutarate + Ammonia + NADPH + H+ (R00248, EC 1.4.1.13, 1.4.1.4). Catalysed by glutamate dehydrogenase (NADP+): D7I46_11765; glutamate synthase (NADPH) small chain: D7I46_04325.
- L-Glutamine => L-Glutamate. 2 L-Glutamate + NADP+ <=> L-Glutamine + 2-Oxoglutarate + NADPH + H+ (R00114, EC 1.4.1.13). Catalysed by glutamate synthase (NADPH) small chain: D7I46_04325.

[Other genes on the map]
- D7I46_11080: NarK/NasA family nitrate transporter [K02575]
